A KEGG organism pathway
Organism: Exiguobacterium sibiricum (Prokaryotes > Bacteria > Bacilli > Exiguobacterium)
Derived from the reference map by orthology, which does not show that the pathway is active here.

Genes:
* Exig_2475: glycosyl transferase family 4 [K02851; EC 2.7.8.33, 2.7.8.35]

This pathway is O-Antigen repeat unit biosynthesis - Exiguobacterium sibiricum.
KEGG pathway esi00542
Class: Metabolism > Glycan biosynthesis and metabolism
